Path2Models BMID000000142116: Cyanoamino acid metabolism
Organism: Thermoanaerobacterium saccharolyticum (strain DSM 8691 / JW/SL-YS485)
8 reactions and 7 genes.
The model assigns no subsystems; reactions are grouped by the KEGG pathway of their KEGG reaction, so a group may be only a fragment of its pathway. Arrows are two-way because the pipeline did not curate directions.

- (6R)-5,10-methylenetetrahydrofolate + H2O + glycine <=> L-serine + (6S)-5,6,7,8-tetrahydrofolate in the intracellular. 5,10-Methylenetetrahydrofolate:glycine hydroxymethyltransferase (EC 2.1.2.1), encoded by Tsac_1185 or Tsac_2342.
- H2O + linamarin <=> beta-D-glucose + 2-hydroxy-2-methylpropanenitrile in the intracellular. RXN-5341.c (EC 3.2.1.21), encoded by Tsac_0339 or Tsac_2208.
- beta-D-glucose + (2R)-2-hydroxy-2-methylbutanenitrile <=> lotaustralin + H2O in the intracellular. RXN-9674.c (EC 3.2.1.21), encoded by Tsac_0339 or Tsac_2208.
- H2O + dhurrin <=> beta-D-glucose + (S)-4-hydroxymandelonitrile in the intracellular. RXN-9588.c (EC 3.2.1.-, 3.2.1.21), encoded by Tsac_0339 or Tsac_2208.
- H2O + (R)-amygdalin <=> (R)-prunasin + D-glucopyranose in the intracellular. amygdalin beta-glucosidase (EC 3.2.1.117, 3.2.1.21), encoded by Tsac_0339 or Tsac_2208.
- H2O + (R)-prunasin <=> mandelonitrile + D-glucopyranose in the intracellular. (R)-Prunasin beta-D-glucohydrolase (EC 3.2.1.118, 3.2.1.21), encoded by Tsac_0339 or Tsac_2208.
- NH4(+) + L-aspartate(1-) <=> L-asparagine zwitterion + H2O in the intracellular. L-Asparagine amidohydrolase (EC 3.5.1.1, 3.5.1.38, 3.5.5.4), encoded by Tsac_2171 or Tsac_2210 or Tsac_2392.
- H(+) + diphosphate(3-) + AMP + L-asparagine zwitterion <=> NH4(+) + ATP + L-aspartate(1-) in the intracellular. L-aspartate:ammonia ligase (AMP-forming) (EC 6.3.1.1, 6.3.5.4), encoded by Tsac_2171 or Tsac_2210 or Tsac_2392.